leucopelargonidin and leucocyanidin biosynthesis

Organism: Hordeum vulgare subsp. vulgare
Source: BarleyCyc enzyme list, placed on PMN pathways by enzyme name (computationally predicted pathway/genome database)

Identifier: PWY1F-823
Pathway class: Leucoanthocyanidin (flavan-3,4-diols) Biosynthesis
Linked pathways: proanthocyanidins biosynthesis from flavanols -> anthocyanin biosynthesis; (2R,3S,4S)-leucocyanidin -> proanthocyanidins biosynthesis from flavanols -> anthocyanin biosynthesis; (2R,3S,4S)-leucopelargonidin -> proanthocyanidins biosynthesis from flavanols -> anthocyanin biosynthesis; (+)-dihydrokaempferol -> flavonoid biosynthesis; (2S)-naringenin -> flavonoid biosynthesis
Evidence in the reference record: experimental
References: PMID 12828368, 12435592, 15720617, 11402179, 11287230, 10504566, 10536025, 8223617, 8685272, 11030432

Summary (from the reference record of this pathway):
General background: Leucoanthocyanidins such as leucopelargonidin and leucocyanidin are colorless intermediates in the biosynthetic course to build up the corresponding colored anthocyanins (anthocyanin biosynthesis) [PMID 12828368]. Leucoanthocyanidins are compounds at a branch-point embedded in that metabolic sequence. They either can be oxidized to form anthocyanins or can be reduced to serve as precursors for catechins and proanthocyanins (proanthocyanidins biosynthesis from flavanols) [PMID 12435592] [PMID 15720617]. As such leucoanthocyanidins represent an important regulatory point to feed a range of flavonoid subclasses of diverse biological properties [PMID 11402179]. Flavonoids are extensively modified by a number of reactions such as hydroxylation, methylation, glycosylation and acylation. The hydroxylation of the flavonoid B-ring at the 3',4' or 5' position leads to a variety of flavonoids contributing to different colors of flowers and seeds [PMID 11287230]. The monohydroxylated leucopelargonidin and the dihydroxylated leucocyanidin give rise to anthocyanins adding red/pink colors to a broad variety of plants, including Arabidopsis thaliana [PMID 10504566] [PMID 10536025]. About the pathway: Leucopelargonidin and leucocyanidin derive from dihydrokaempferol and dihydroquercetin, respectively which, in turn are either formed by a Fe2+/oxoglutarate-dependent hydroxylation of naringenin to generate dihydrokaempferol and eriodictyol to make dihydroquercetin [PMID 8223617] [PMID 8685272] or a cytochrome P450-dependent monooxygenase (flavonoid 3'hydroxylase) which hydroxylates dihydrokaempferol to form dihydroquercetin [PMID 11030432]. The discernible step in the biosynthetic route towards leucoanthocyanidins is the stereospecific reduction of (2R,3R)-dihydroflavonols carried out by dihydroflavonol 4-reductase. The enzyme exhibits a pronounced substrate specificity which determines a visible pattern of anthocyanins, catechins and proanthocyanidins indicative for certain species [PMID 12435592]. The lack of the B-ring modifying enzyme flavonoid 3',5'-hydroxylase catalyzing the formation of 3',4',5'-pentahydroxylated compounds and derivatives thereof (e.g. dihydromyricetin) in Arabidopsis [PMID 10536025] prevents the biosynthesis of the glucosylated anthocyanidins delphinidin, petunidin and malvidin, contributing to the blue/violet colors in plants (compare leucodelphinidin biosynthesis).

Reactions in order:
1. (+)-dihydrokaempferol + NADPH + dioxygen => (+)-taxifolin + NADP+ + H2O (EC 1.14.13.21; RXN-525)
   enzyme: flavonoid 3'-monooxygenase, encoded by HORVU.MOREX.r3.6HG0540900, HORVU.MOREX.r3.1HG0094920, HORVU.MOREX.r3.7HG0726310
2. (2S)-eriodictyol + dioxygen + 2-oxoglutarate => (+)-taxifolin + CO2 + succinate (EC 1.14.11.9; RXN-7775)
   no enzyme is linked to this step in the database
3. (+)-taxifolin + NADPH + 2 H+ => (2R,3S,4S)-leucocyanidin + NADP+ (EC 1.1.1.219; RXN-600)
   enzyme: dihydroflavonol 4-reductase, encoded by HORVU.MOREX.r3.3HG0274160, HORVU.MOREX.r3.3HG0274170, HORVU.MOREX.r3.7HG0732290, HORVU.MOREX.r3.2HG0127420, HORVU.MOREX.r3.2HG0127500, HORVU.MOREX.r3.7HG0742520, HORVU.MOREX.r3.7HG0659530, HORVU.MOREX.r3.6HG0587260, HORVU.MOREX.r3.2HG0199330, HORVU.MOREX.r3.2HG0199370
   follows step 1
4. (+)-dihydrokaempferol + NADPH + H+ => (2R,3S,4S)-leucopelargonidin + NADP+ (EC 1.1.1.219; DIHYDROKAEMPFEROL-4-REDUCTASE-RXN)
   no enzyme is linked to this step in the database

Genes (13): HORVU.MOREX.r3.6HG0540900, HORVU.MOREX.r3.1HG0094920, HORVU.MOREX.r3.7HG0726310, HORVU.MOREX.r3.3HG0274160, HORVU.MOREX.r3.3HG0274170, HORVU.MOREX.r3.7HG0732290, HORVU.MOREX.r3.2HG0127420, HORVU.MOREX.r3.2HG0127500, HORVU.MOREX.r3.7HG0742520, HORVU.MOREX.r3.7HG0659530, HORVU.MOREX.r3.6HG0587260, HORVU.MOREX.r3.2HG0199330, HORVU.MOREX.r3.2HG0199370
